Organism: Tsuneonella suprasediminis. Proteins placed by automatic annotation (unreviewed entries).

Other members. Genes: D6858_00810 (A0A419R5Z1)

Pathway: protein glycosylation (protein modification) in Tsuneonella suprasediminis.
